Spermidine biosynthesis in Rubrivivax rivuli

Class: Amine and polyamine biosynthesis. Proteins placed by automatic annotation (unreviewed entries).

Sub-pathway: spermidine from putrescine
Step 1 of 1: spermidine synthase (EC 2.5.1.16). Genes: speE (EOE66_00310, A0A437RQK5)
  S-adenosyl 3-(methylsulfanyl)propylamine + putrescine = S-methyl-5'-thioadenosine + spermidine + H(+) [RHEA:12721]
